Nfx1
Organism: Mus musculus (translated from human by orthology)
Identifier: B1AY10
Protein name: Transcriptional repressor NF-X1

Regulation collected from pathway and interaction resources:
- Pabpc1 (Polyadenylate-binding protein 1) activates Nfx1 [ELM, LMPID, SIGNOR; PMID 17267499]
- Pabpc4 activates Nfx1 [ELM, LMPID, SIGNOR; PMID 17267499]
- Ar (Androgen receptor) regulates transcription of Nfx1 [HTRIdb; PMID 20610535]